One subsystem of EMBL GEMs Halolactibacillus miurensis DSM 17074, a genome-scale metabolic model of Halolactibacillus miurensis DSM 17074: 6 reactions and 4 genes.
The model file names no subsystems; reactions are grouped by the subsystem or pathway that their identifiers have in BiGG, VMH, KEGG or MetaCyc, so a group may be only a fragment of its pathway.

1. Alpha-glucuronidase, de-branching xylan
   H2O + Xylan (4 backbone units, 1 glcur side chain) ⇌ D-Glucuronate + Xylotetraose  (cytosol)
   Genes: WP_089854564.1

2. Exo-xylosidase
   3 H2O + Xylotetraose ⇌ 4 D-Xylose  (cytosol)
   Genes: WP_089852917.1 or WP_089854262.1

3. Exo-xylosidase
   2 H2O + Xylotriose ⇌ 3 D-Xylose  (cytosol)
   Genes: WP_089852917.1 or WP_089854262.1

4. Exo-xylosidase
   H2O + Xylobiose ⇌ 2 D-Xylose  (cytosol)
   Genes: WP_089852917.1 or WP_089854262.1

5. Xylanase (endo-acting) (extracellular)
   H2O + Xylan (12 backbone units, 3 glcur side chain) → Xylan (4 backbone units, 1 glcur side chain) + Xylan (8 backbone units, 2 glcur side chain)  (extracellular space)
   Genes: WP_062321586.1

6. Xylanase (endo-acting) (extracellular)
   H2O + Xylan (8 backbone units, 2 glcur side chain) → 2 Xylan (4 backbone units, 1 glcur side chain)  (extracellular space)
   Genes: WP_062321586.1

Subsystem: Xylan Metabolism